FMN biosynthesis in Prosthecomicrobium pneumaticum

Class: Cofactor biosynthesis. Proteins placed by automatic annotation (unreviewed entries).

Sub-pathway: FMN from riboflavin (ATP route)
Step 1 of 1: riboflavin kinase (EC 2.7.1.26); FAD synthase (EC 2.7.7.2). Genes: GGQ63_001181 (A0A7W9FL41)
  riboflavin + ATP = FMN + ADP + H(+) [RHEA:14357]
  FMN + ATP + H(+) = FAD + diphosphate [RHEA:17237]
